Regulon: GSMUA_Achr4G17570_001 targets
Species: Musa acuminata
Database: PlantRegMap
Method: promoter scan with the factor's binding motif, no further support

Genes with the motif in their promoter (888):
GSMUA_Achr10G01800_001, GSMUA_Achr10G02030_001, GSMUA_Achr10G02420_001, GSMUA_Achr10G02430_001, GSMUA_Achr10G03550_001, GSMUA_Achr10G04850_001, GSMUA_Achr10G05160_001, GSMUA_Achr10G05420_001, GSMUA_Achr10G05840_001, GSMUA_Achr10G05950_001, GSMUA_Achr10G06300_001, GSMUA_Achr10G06860_001, GSMUA_Achr10G06930_001, GSMUA_Achr10G07260_001, GSMUA_Achr10G07340_001, GSMUA_Achr10G07470_001, GSMUA_Achr10G07610_001, GSMUA_Achr10G07970_001, GSMUA_Achr10G08160_001, GSMUA_Achr10G08380_001, GSMUA_Achr10G08480_001, GSMUA_Achr10G08530_001, GSMUA_Achr10G09560_001, GSMUA_Achr10G10140_001, GSMUA_Achr10G10550_001,
GSMUA_Achr10G10680_001, GSMUA_Achr10G11090_001, GSMUA_Achr10G11310_001, GSMUA_Achr10G12210_001, GSMUA_Achr10G12280_001, GSMUA_Achr10G13670_001, GSMUA_Achr10G14380_001, GSMUA_Achr10G15110_001, GSMUA_Achr10G15660_001, GSMUA_Achr10G16100_001, GSMUA_Achr10G16310_001, GSMUA_Achr10G16700_001, GSMUA_Achr10G17010_001, GSMUA_Achr10G17040_001, GSMUA_Achr10G17140_001, GSMUA_Achr10G17970_001, GSMUA_Achr10G18330_001, GSMUA_Achr10G18420_001, GSMUA_Achr10G18650_001, GSMUA_Achr10G18710_001, GSMUA_Achr10G18720_001, GSMUA_Achr10G19030_001, GSMUA_Achr10G19120_001, GSMUA_Achr10G19200_001, GSMUA_Achr10G19570_001,
GSMUA_Achr10G20030_001, GSMUA_Achr10G21230_001, GSMUA_Achr10G22210_001, GSMUA_Achr10G22730_001, GSMUA_Achr10G22980_001, GSMUA_Achr10G23050_001, GSMUA_Achr10G23090_001, GSMUA_Achr10G23280_001, GSMUA_Achr10G23520_001, GSMUA_Achr10G23770_001, GSMUA_Achr10G23950_001, GSMUA_Achr10G24052_001, GSMUA_Achr10G24130_001, GSMUA_Achr10G24410_001, GSMUA_Achr10G24840_001, GSMUA_Achr10G24850_001, GSMUA_Achr10G25060_001, GSMUA_Achr10G25200_001, GSMUA_Achr10G25300_001, GSMUA_Achr10G25600_001, GSMUA_Achr10G25690_001, GSMUA_Achr10G26220_001, GSMUA_Achr10G26690_001, GSMUA_Achr10G27320_001, GSMUA_Achr10G28650_001,
GSMUA_Achr10G29820_001, GSMUA_Achr10G30620_001, GSMUA_Achr10G30810_001, GSMUA_Achr10G31090_001, GSMUA_Achr10G31480_001, GSMUA_Achr11G00570_001, GSMUA_Achr11G00670_001, GSMUA_Achr11G01370_001, GSMUA_Achr11G01590_001, GSMUA_Achr11G01950_001, GSMUA_Achr11G02080_001, GSMUA_Achr11G02240_001, GSMUA_Achr11G02400_001, GSMUA_Achr11G02550_001, GSMUA_Achr11G02660_001, GSMUA_Achr11G02680_001, GSMUA_Achr11G02750_001, GSMUA_Achr11G02970_001, GSMUA_Achr11G03210_001, GSMUA_Achr11G03760_001, GSMUA_Achr11G03840_001, GSMUA_Achr11G04760_001, GSMUA_Achr11G04780_001, GSMUA_Achr11G05030_001, GSMUA_Achr11G05510_001,
GSMUA_Achr11G06530_001, GSMUA_Achr11G07670_001, GSMUA_Achr11G08210_001, GSMUA_Achr11G08320_001, GSMUA_Achr11G09370_001, GSMUA_Achr11G09590_001, GSMUA_Achr11G09950_001, GSMUA_Achr11G10600_001, GSMUA_Achr11G10890_001, GSMUA_Achr11G11880_001, GSMUA_Achr11G12620_001, GSMUA_Achr11G13150_001, GSMUA_Achr11G14530_001, GSMUA_Achr11G15370_001, GSMUA_Achr11G15710_001, GSMUA_Achr11G15890_001, GSMUA_Achr11G17250_001, GSMUA_Achr11G17290_001, GSMUA_Achr11G19110_001, GSMUA_Achr11G19450_001, GSMUA_Achr11G19660_001, GSMUA_Achr11G19670_001, GSMUA_Achr11G19810_001, GSMUA_Achr11G19840_001, GSMUA_Achr11G20530_001,
GSMUA_Achr11G21490_001, GSMUA_Achr11G21820_001, GSMUA_Achr11G21960_001, GSMUA_Achr11G22840_001, GSMUA_Achr11G23140_001, GSMUA_Achr11G23330_001, GSMUA_Achr11G23410_001, GSMUA_Achr11G23510_001, GSMUA_Achr11G24030_001, GSMUA_Achr11G24050_001, GSMUA_Achr11G24660_001, GSMUA_Achr11G24740_001, GSMUA_Achr11G25250_001, GSMUA_Achr11G25350_001, GSMUA_Achr11G25510_001, GSMUA_Achr11G25600_001, GSMUA_Achr11G25900_001, GSMUA_Achr11G25960_001, GSMUA_Achr11G25970_001, GSMUA_Achr11G26140_001, GSMUA_Achr1G00120_001, GSMUA_Achr1G00240_001, GSMUA_Achr1G00270_001, GSMUA_Achr1G00400_001, GSMUA_Achr1G00490_001,
GSMUA_Achr1G01130_001, GSMUA_Achr1G01580_001, GSMUA_Achr1G01660_001, GSMUA_Achr1G02820_001, GSMUA_Achr1G03150_001, GSMUA_Achr1G03200_001, GSMUA_Achr1G03210_001, GSMUA_Achr1G03780_001, GSMUA_Achr1G04020_001, GSMUA_Achr1G05460_001, GSMUA_Achr1G05470_001, GSMUA_Achr1G06040_001, GSMUA_Achr1G06130_001, GSMUA_Achr1G06350_001, GSMUA_Achr1G06440_001, GSMUA_Achr1G06992_001, GSMUA_Achr1G06993_001, GSMUA_Achr1G07360_001, GSMUA_Achr1G07750_001, GSMUA_Achr1G07820_001, GSMUA_Achr1G08190_001, GSMUA_Achr1G08590_001, GSMUA_Achr1G09400_001, GSMUA_Achr1G10410_001, GSMUA_Achr1G10510_001,
GSMUA_Achr1G10780_001, GSMUA_Achr1G10900_001, GSMUA_Achr1G11400_001, GSMUA_Achr1G11410_001, GSMUA_Achr1G11500_001, GSMUA_Achr1G11780_001, GSMUA_Achr1G11790_001, GSMUA_Achr1G11880_001, GSMUA_Achr1G13220_001, GSMUA_Achr1G13630_001, GSMUA_Achr1G13710_001, GSMUA_Achr1G14350_001, GSMUA_Achr1G14990_001, GSMUA_Achr1G15360_001, GSMUA_Achr1G15650_001, GSMUA_Achr1G16360_001, GSMUA_Achr1G16590_001, GSMUA_Achr1G17440_001, GSMUA_Achr1G17550_001, GSMUA_Achr1G17680_001, GSMUA_Achr1G18380_001, GSMUA_Achr1G18580_001, GSMUA_Achr1G18690_001, GSMUA_Achr1G18860_001, GSMUA_Achr1G19650_001,
GSMUA_Achr1G19670_001, GSMUA_Achr1G20510_001, GSMUA_Achr1G20590_001, GSMUA_Achr1G21010_001, GSMUA_Achr1G21100_001, GSMUA_Achr1G21400_001, GSMUA_Achr1G21430_001, GSMUA_Achr1G21570_001, GSMUA_Achr1G21980_001, GSMUA_Achr1G22180_001, GSMUA_Achr1G22420_001, GSMUA_Achr1G22520_001, GSMUA_Achr1G22870_001, GSMUA_Achr1G23000_001, GSMUA_Achr1G23030_001, GSMUA_Achr1G23350_001, GSMUA_Achr1G23450_001, GSMUA_Achr1G23610_001, GSMUA_Achr1G23630_001, GSMUA_Achr1G24080_001, GSMUA_Achr1G24170_001, GSMUA_Achr1G24480_001, GSMUA_Achr1G25530_001, GSMUA_Achr1G25950_001, GSMUA_Achr1G26040_001,
GSMUA_Achr1G26560_001, GSMUA_Achr1G27250_001, GSMUA_Achr1G27650_001, GSMUA_Achr1G27810_001, GSMUA_Achr1G28140_001, GSMUA_Achr2G00230_001, GSMUA_Achr2G00250_001, GSMUA_Achr2G01110_001, GSMUA_Achr2G01360_001, GSMUA_Achr2G02130_001, GSMUA_Achr2G02250_001, GSMUA_Achr2G02330_001, GSMUA_Achr2G02570_001, GSMUA_Achr2G03830_001, GSMUA_Achr2G04190_001, GSMUA_Achr2G04230_001, GSMUA_Achr2G04500_001, GSMUA_Achr2G04960_001, GSMUA_Achr2G05190_001, GSMUA_Achr2G06100_001, GSMUA_Achr2G06110_001, GSMUA_Achr2G06160_001, GSMUA_Achr2G06170_001, GSMUA_Achr2G06320_001, GSMUA_Achr2G06390_001,
GSMUA_Achr2G06450_001, GSMUA_Achr2G09140_001, GSMUA_Achr2G10640_001, GSMUA_Achr2G11590_001, GSMUA_Achr2G12150_001, GSMUA_Achr2G12400_001, GSMUA_Achr2G12660_001, GSMUA_Achr2G12870_001, GSMUA_Achr2G12940_001, GSMUA_Achr2G14090_001, GSMUA_Achr2G14660_001, GSMUA_Achr2G14670_001, GSMUA_Achr2G15320_001, GSMUA_Achr2G15670_001, GSMUA_Achr2G15900_001, GSMUA_Achr2G16580_001, GSMUA_Achr2G16960_001, GSMUA_Achr2G17750_001, GSMUA_Achr2G18060_001, GSMUA_Achr2G19110_001, GSMUA_Achr2G19160_001, GSMUA_Achr2G19340_001, GSMUA_Achr2G19830_001, GSMUA_Achr2G19860_001, GSMUA_Achr2G21220_001,
GSMUA_Achr2G21330_001, GSMUA_Achr2G21810_001, GSMUA_Achr2G22310_001, GSMUA_Achr2G22400_001, GSMUA_Achr2G23100_001, GSMUA_Achr3G00770_001, GSMUA_Achr3G01340_001, GSMUA_Achr3G01990_001, GSMUA_Achr3G02150_001, GSMUA_Achr3G02390_001, GSMUA_Achr3G02420_001, GSMUA_Achr3G02980_001, GSMUA_Achr3G04920_001, GSMUA_Achr3G05440_001, GSMUA_Achr3G05760_001, GSMUA_Achr3G06470_001, GSMUA_Achr3G06970_001, GSMUA_Achr3G07660_001, GSMUA_Achr3G07710_001, GSMUA_Achr3G07840_001, GSMUA_Achr3G07850_001, GSMUA_Achr3G08330_001, GSMUA_Achr3G08410_001, GSMUA_Achr3G08730_001, GSMUA_Achr3G09400_001,
GSMUA_Achr3G09620_001, GSMUA_Achr3G09900_001, GSMUA_Achr3G09920_001, GSMUA_Achr3G09922_001, GSMUA_Achr3G10190_001, GSMUA_Achr3G10830_001, GSMUA_Achr3G11910_001, GSMUA_Achr3G12300_001, GSMUA_Achr3G12630_001, GSMUA_Achr3G12970_001, GSMUA_Achr3G12980_001, GSMUA_Achr3G13370_001, GSMUA_Achr3G14000_001, GSMUA_Achr3G14300_001, GSMUA_Achr3G14410_001, GSMUA_Achr3G15760_001, GSMUA_Achr3G15930_001, GSMUA_Achr3G16062_001, GSMUA_Achr3G17030_001, GSMUA_Achr3G17210_001, GSMUA_Achr3G17540_001, GSMUA_Achr3G18500_001, GSMUA_Achr3G18670_001, GSMUA_Achr3G18890_001, GSMUA_Achr3G18900_001,
GSMUA_Achr3G18990_001, GSMUA_Achr3G19000_001, GSMUA_Achr3G19530_001, GSMUA_Achr3G19730_001, GSMUA_Achr3G20020_001, GSMUA_Achr3G20430_001, GSMUA_Achr3G20670_001, GSMUA_Achr3G21920_001, GSMUA_Achr3G22210_001, GSMUA_Achr3G22250_001, GSMUA_Achr3G22260_001, GSMUA_Achr3G22280_001, GSMUA_Achr3G22320_001, GSMUA_Achr3G22650_001, GSMUA_Achr3G22660_001, GSMUA_Achr3G22680_001, GSMUA_Achr3G23280_001, GSMUA_Achr3G23490_001, GSMUA_Achr3G24180_001, GSMUA_Achr3G25300_001, GSMUA_Achr3G25350_001, GSMUA_Achr3G25800_001, GSMUA_Achr3G26190_001, GSMUA_Achr3G26390_001, GSMUA_Achr3G26700_001,
GSMUA_Achr3G26910_001, GSMUA_Achr3G27030_001, GSMUA_Achr3G28130_001, GSMUA_Achr3G28230_001, GSMUA_Achr3G28420_001, GSMUA_Achr3G28470_001, GSMUA_Achr3G29030_001, GSMUA_Achr3G29410_001, GSMUA_Achr3G29640_001, GSMUA_Achr3G29680_001, GSMUA_Achr3G30210_001, GSMUA_Achr3G30430_001, GSMUA_Achr3G30440_001, GSMUA_Achr3G30510_001, GSMUA_Achr3G30700_001, GSMUA_Achr3G30710_001, GSMUA_Achr3G31220_001, GSMUA_Achr3G32000_001, GSMUA_Achr3G32040_001, GSMUA_Achr3G32240_001, GSMUA_Achr4G00790_001, GSMUA_Achr4G01020_001, GSMUA_Achr4G02142_001, GSMUA_Achr4G02250_001, GSMUA_Achr4G02310_001,
GSMUA_Achr4G02490_001, GSMUA_Achr4G02500_001, GSMUA_Achr4G02850_001, GSMUA_Achr4G03690_001, GSMUA_Achr4G03860_001, GSMUA_Achr4G04100_001, GSMUA_Achr4G04570_001, GSMUA_Achr4G04580_001, GSMUA_Achr4G04780_001, GSMUA_Achr4G04870_001, GSMUA_Achr4G06060_001, GSMUA_Achr4G06480_001, GSMUA_Achr4G06900_001, GSMUA_Achr4G06980_001, GSMUA_Achr4G07100_001, GSMUA_Achr4G07740_001, GSMUA_Achr4G08170_001, GSMUA_Achr4G09680_001, GSMUA_Achr4G09810_001, GSMUA_Achr4G09900_001, GSMUA_Achr4G10960_001, GSMUA_Achr4G11100_001, GSMUA_Achr4G11110_001, GSMUA_Achr4G11260_001, GSMUA_Achr4G11310_001,
GSMUA_Achr4G11400_001, GSMUA_Achr4G11970_001, GSMUA_Achr4G13240_001, GSMUA_Achr4G13790_001, GSMUA_Achr4G13840_001, GSMUA_Achr4G14190_001, GSMUA_Achr4G14830_001, GSMUA_Achr4G14840_001, GSMUA_Achr4G16940_001, GSMUA_Achr4G17000_001, GSMUA_Achr4G18080_001, GSMUA_Achr4G18480_001, GSMUA_Achr4G18610_001, GSMUA_Achr4G18730_001, GSMUA_Achr4G18770_001, GSMUA_Achr4G19590_001, GSMUA_Achr4G20510_001, GSMUA_Achr4G20520_001, GSMUA_Achr4G20820_001, GSMUA_Achr4G21360_001, GSMUA_Achr4G22110_001, GSMUA_Achr4G22680_001, GSMUA_Achr4G22870_001, GSMUA_Achr4G23210_001, GSMUA_Achr4G23510_001,
GSMUA_Achr4G23520_001, GSMUA_Achr4G24440_001, GSMUA_Achr4G24670_001, GSMUA_Achr4G26010_001, GSMUA_Achr4G26630_001, GSMUA_Achr4G27930_001, GSMUA_Achr4G28730_001, GSMUA_Achr4G28900_001, GSMUA_Achr4G29100_001, GSMUA_Achr4G29490_001, GSMUA_Achr4G29920_001, GSMUA_Achr4G30070_001, GSMUA_Achr4G30470_001, GSMUA_Achr4G30520_001, GSMUA_Achr4G30530_001, GSMUA_Achr4G30540_001, GSMUA_Achr4G30680_001, GSMUA_Achr4G30740_001, GSMUA_Achr4G31750_001, GSMUA_Achr4G32760_001, GSMUA_Achr4G32780_001, GSMUA_Achr4G33430_001, GSMUA_Achr4G33650_001, GSMUA_Achr5G00250_001, GSMUA_Achr5G01140_001,
GSMUA_Achr5G01350_001, GSMUA_Achr5G01940_001, GSMUA_Achr5G02120_001, GSMUA_Achr5G02570_001, GSMUA_Achr5G02700_001, GSMUA_Achr5G02750_001, GSMUA_Achr5G03250_001, GSMUA_Achr5G03500_001, GSMUA_Achr5G03630_001, GSMUA_Achr5G03640_001, GSMUA_Achr5G04100_001, GSMUA_Achr5G04472_001, GSMUA_Achr5G05240_001, GSMUA_Achr5G05660_001, GSMUA_Achr5G05810_001, GSMUA_Achr5G05910_001, GSMUA_Achr5G05960_001, GSMUA_Achr5G06910_001, GSMUA_Achr5G07020_001, GSMUA_Achr5G07390_001, GSMUA_Achr5G07550_001, GSMUA_Achr5G07680_001, GSMUA_Achr5G07930_001, GSMUA_Achr5G08060_001, GSMUA_Achr5G08600_001,
GSMUA_Achr5G08980_001, GSMUA_Achr5G08990_001, GSMUA_Achr5G09010_001, GSMUA_Achr5G09080_001, GSMUA_Achr5G09610_001, GSMUA_Achr5G09780_001, GSMUA_Achr5G10020_001, GSMUA_Achr5G10330_001, GSMUA_Achr5G10460_001, GSMUA_Achr5G10520_001, GSMUA_Achr5G11130_001, GSMUA_Achr5G11190_001, GSMUA_Achr5G11600_001, GSMUA_Achr5G12510_001, GSMUA_Achr5G12860_001, GSMUA_Achr5G13120_001, GSMUA_Achr5G13650_001, GSMUA_Achr5G13652_001, GSMUA_Achr5G13780_001, GSMUA_Achr5G13940_001, GSMUA_Achr5G13960_001, GSMUA_Achr5G14130_001, GSMUA_Achr5G14650_001, GSMUA_Achr5G15160_001, GSMUA_Achr5G15300_001,
GSMUA_Achr5G15410_001, GSMUA_Achr5G16030_001, GSMUA_Achr5G16750_001, GSMUA_Achr5G18810_001, GSMUA_Achr5G18910_001, GSMUA_Achr5G19350_001, GSMUA_Achr5G20090_001, GSMUA_Achr5G20160_001, GSMUA_Achr5G20720_001, GSMUA_Achr5G21580_001, GSMUA_Achr5G21930_001, GSMUA_Achr5G22600_001, GSMUA_Achr5G23490_001, GSMUA_Achr5G25880_001, GSMUA_Achr5G26080_001, GSMUA_Achr5G26120_001, GSMUA_Achr5G26130_001, GSMUA_Achr5G26300_001, GSMUA_Achr5G26930_001, GSMUA_Achr5G27900_001, GSMUA_Achr5G28080_001, GSMUA_Achr5G28530_001, GSMUA_Achr5G28600_001, GSMUA_Achr5G28712_001, GSMUA_Achr5G28880_001,
GSMUA_Achr5G28890_001, GSMUA_Achr5G28980_001, GSMUA_Achr5G29080_001, GSMUA_Achr6G00040_001, GSMUA_Achr6G00170_001, GSMUA_Achr6G00600_001, GSMUA_Achr6G02120_001, GSMUA_Achr6G02160_001, GSMUA_Achr6G02400_001, GSMUA_Achr6G03970_001, GSMUA_Achr6G04012_001, GSMUA_Achr6G05890_001, GSMUA_Achr6G05900_001, GSMUA_Achr6G05920_001, GSMUA_Achr6G06330_001, GSMUA_Achr6G06590_001, GSMUA_Achr6G07680_001, GSMUA_Achr6G07910_001, GSMUA_Achr6G08540_001, GSMUA_Achr6G09540_001, GSMUA_Achr6G10470_001, GSMUA_Achr6G10850_001, GSMUA_Achr6G10990_001, GSMUA_Achr6G11320_001, GSMUA_Achr6G11710_001,
GSMUA_Achr6G11880_001, GSMUA_Achr6G12010_001, GSMUA_Achr6G12210_001, GSMUA_Achr6G12270_001, GSMUA_Achr6G12340_001, GSMUA_Achr6G12350_001, GSMUA_Achr6G12370_001, GSMUA_Achr6G12430_001, GSMUA_Achr6G12630_001, GSMUA_Achr6G12660_001, GSMUA_Achr6G12870_001, GSMUA_Achr6G13640_001, GSMUA_Achr6G13880_001, GSMUA_Achr6G14360_001, GSMUA_Achr6G15290_001, GSMUA_Achr6G15350_001, GSMUA_Achr6G16220_001, GSMUA_Achr6G16680_001, GSMUA_Achr6G16690_001, GSMUA_Achr6G16820_001, GSMUA_Achr6G17160_001, GSMUA_Achr6G17770_001, GSMUA_Achr6G18100_001, GSMUA_Achr6G19410_001, GSMUA_Achr6G19720_001,
GSMUA_Achr6G20820_001, GSMUA_Achr6G24370_001, GSMUA_Achr6G24480_001, GSMUA_Achr6G24490_001, GSMUA_Achr6G24600_001, GSMUA_Achr6G24720_001, GSMUA_Achr6G25450_001, GSMUA_Achr6G26390_001, GSMUA_Achr6G26420_001, GSMUA_Achr6G26620_001, GSMUA_Achr6G27020_001, GSMUA_Achr6G27290_001, GSMUA_Achr6G27430_001, GSMUA_Achr6G27940_001, GSMUA_Achr6G28130_001, GSMUA_Achr6G28180_001, GSMUA_Achr6G29420_001, GSMUA_Achr6G29520_001, GSMUA_Achr6G29910_001, GSMUA_Achr6G31360_001, GSMUA_Achr6G32080_001, GSMUA_Achr6G32380_001, GSMUA_Achr6G32420_001, GSMUA_Achr6G32780_001, GSMUA_Achr6G33390_001,
GSMUA_Achr6G33530_001, GSMUA_Achr6G33980_001, GSMUA_Achr6G34620_001, GSMUA_Achr6G34680_001, GSMUA_Achr6G35020_001, GSMUA_Achr6G36070_001, GSMUA_Achr6G36110_001, GSMUA_Achr6G36890_001, GSMUA_Achr6G36950_001, GSMUA_Achr7G00450_001, GSMUA_Achr7G00510_001, GSMUA_Achr7G00840_001, GSMUA_Achr7G00920_001, GSMUA_Achr7G01110_001, GSMUA_Achr7G01150_001, GSMUA_Achr7G01690_001, GSMUA_Achr7G01700_001, GSMUA_Achr7G03170_001, GSMUA_Achr7G03430_001, GSMUA_Achr7G04280_001, GSMUA_Achr7G04330_001, GSMUA_Achr7G04350_001, GSMUA_Achr7G05040_001, GSMUA_Achr7G05110_001, GSMUA_Achr7G05460_001,
GSMUA_Achr7G06940_001, GSMUA_Achr7G07260_001, GSMUA_Achr7G07910_001, GSMUA_Achr7G08070_001, GSMUA_Achr7G10390_001, GSMUA_Achr7G11230_001, GSMUA_Achr7G11740_001, GSMUA_Achr7G12810_001, GSMUA_Achr7G13900_001, GSMUA_Achr7G14020_001, GSMUA_Achr7G14030_001, GSMUA_Achr7G14300_001, GSMUA_Achr7G14730_001, GSMUA_Achr7G15480_001, GSMUA_Achr7G15800_001, GSMUA_Achr7G15810_001, GSMUA_Achr7G16000_001, GSMUA_Achr7G16112_001, GSMUA_Achr7G17320_001, GSMUA_Achr7G17800_001, GSMUA_Achr7G18560_001, GSMUA_Achr7G18710_001, GSMUA_Achr7G18960_001, GSMUA_Achr7G19090_001, GSMUA_Achr7G19820_001,
GSMUA_Achr7G20530_001, GSMUA_Achr7G20720_001, GSMUA_Achr7G20800_001, GSMUA_Achr7G20830_001, GSMUA_Achr7G20840_001, GSMUA_Achr7G21930_001, GSMUA_Achr7G23090_001, GSMUA_Achr7G23230_001, GSMUA_Achr7G23900_001, GSMUA_Achr7G24240_001, GSMUA_Achr7G24310_001, GSMUA_Achr7G24420_001, GSMUA_Achr7G24640_001, GSMUA_Achr7G24690_001, GSMUA_Achr7G24850_001, GSMUA_Achr7G25360_001, GSMUA_Achr7G25400_001, GSMUA_Achr7G25670_001, GSMUA_Achr7G25720_001, GSMUA_Achr7G26280_001, GSMUA_Achr7G26600_001, GSMUA_Achr7G26610_001, GSMUA_Achr7G27300_001, GSMUA_Achr7G27410_001, GSMUA_Achr8G00480_001,
GSMUA_Achr8G01460_001, GSMUA_Achr8G01550_001, GSMUA_Achr8G01740_001, GSMUA_Achr8G02270_001, GSMUA_Achr8G02280_001, GSMUA_Achr8G02420_001, GSMUA_Achr8G02740_001, GSMUA_Achr8G03090_001, GSMUA_Achr8G03280_001, GSMUA_Achr8G03520_001, GSMUA_Achr8G03530_001, GSMUA_Achr8G04190_001, GSMUA_Achr8G04580_001, GSMUA_Achr8G04810_001, GSMUA_Achr8G04900_001, GSMUA_Achr8G05350_001, GSMUA_Achr8G05360_001, GSMUA_Achr8G05600_001, GSMUA_Achr8G05690_001, GSMUA_Achr8G05950_001, GSMUA_Achr8G06010_001, GSMUA_Achr8G06640_001, GSMUA_Achr8G06910_001, GSMUA_Achr8G07240_001, GSMUA_Achr8G07620_001,
GSMUA_Achr8G08370_001, GSMUA_Achr8G08520_001, GSMUA_Achr8G08950_001, GSMUA_Achr8G09500_001, GSMUA_Achr8G10232_001, GSMUA_Achr8G10270_001, GSMUA_Achr8G10330_001, GSMUA_Achr8G10400_001, GSMUA_Achr8G10500_001, GSMUA_Achr8G10750_001, GSMUA_Achr8G10920_001, GSMUA_Achr8G11850_001, GSMUA_Achr8G11970_001, GSMUA_Achr8G12840_001, GSMUA_Achr8G12920_001, GSMUA_Achr8G13060_001, GSMUA_Achr8G13140_001, GSMUA_Achr8G13970_001, GSMUA_Achr8G14712_001, GSMUA_Achr8G14800_001, GSMUA_Achr8G14810_001, GSMUA_Achr8G15090_001, GSMUA_Achr8G16230_001, GSMUA_Achr8G16490_001, GSMUA_Achr8G16650_001,
GSMUA_Achr8G16830_001, GSMUA_Achr8G17700_001, GSMUA_Achr8G18810_001, GSMUA_Achr8G19150_001, GSMUA_Achr8G19580_001, GSMUA_Achr8G20450_001, GSMUA_Achr8G21250_001, GSMUA_Achr8G21280_001, GSMUA_Achr8G22250_001, GSMUA_Achr8G22500_001, GSMUA_Achr8G22560_001, GSMUA_Achr8G22710_001, GSMUA_Achr8G23610_001, GSMUA_Achr8G23810_001, GSMUA_Achr8G23860_001, GSMUA_Achr8G24510_001, GSMUA_Achr8G24900_001, GSMUA_Achr8G24910_001, GSMUA_Achr8G26080_001, GSMUA_Achr8G26720_001, GSMUA_Achr8G27990_001, GSMUA_Achr8G28130_001, GSMUA_Achr8G28560_001, GSMUA_Achr8G28630_001, GSMUA_Achr8G28750_001,
GSMUA_Achr8G28980_001, GSMUA_Achr8G29150_001, GSMUA_Achr8G29160_001, GSMUA_Achr8G29200_001, GSMUA_Achr8G29790_001, GSMUA_Achr8G30050_001, GSMUA_Achr8G30100_001, GSMUA_Achr8G30240_001, GSMUA_Achr8G30690_001, GSMUA_Achr8G31130_001, GSMUA_Achr8G31700_001, GSMUA_Achr8G31750_001, GSMUA_Achr8G31760_001, GSMUA_Achr8G32490_001, GSMUA_Achr8G32830_001, GSMUA_Achr8G33330_001, GSMUA_Achr8G33940_001, GSMUA_Achr8G34270_001, GSMUA_Achr8G34330_001, GSMUA_Achr9G00140_001, GSMUA_Achr9G00690_001, GSMUA_Achr9G00820_001, GSMUA_Achr9G01170_001, GSMUA_Achr9G01270_001, GSMUA_Achr9G01630_001,
GSMUA_Achr9G01730_001, GSMUA_Achr9G01840_001, GSMUA_Achr9G02050_001, GSMUA_Achr9G02180_001, GSMUA_Achr9G02840_001, GSMUA_Achr9G03420_001, GSMUA_Achr9G03540_001, GSMUA_Achr9G04130_001, GSMUA_Achr9G04270_001, GSMUA_Achr9G04410_001, GSMUA_Achr9G05200_001, GSMUA_Achr9G05990_001, GSMUA_Achr9G06730_001, GSMUA_Achr9G06750_001, GSMUA_Achr9G06910_001, GSMUA_Achr9G07200_001, GSMUA_Achr9G07300_001, GSMUA_Achr9G07590_001, GSMUA_Achr9G07600_001, GSMUA_Achr9G07830_001, GSMUA_Achr9G07990_001, GSMUA_Achr9G08040_001, GSMUA_Achr9G08100_001, GSMUA_Achr9G08270_001, GSMUA_Achr9G08350_001,
GSMUA_Achr9G08490_001, GSMUA_Achr9G08590_001, GSMUA_Achr9G09830_001, GSMUA_Achr9G10670_001, GSMUA_Achr9G10680_001, GSMUA_Achr9G12900_001, GSMUA_Achr9G13040_001, GSMUA_Achr9G13150_001, GSMUA_Achr9G13550_001, GSMUA_Achr9G14140_001, GSMUA_Achr9G14340_001, GSMUA_Achr9G14390_001, GSMUA_Achr9G14560_001, GSMUA_Achr9G14610_001, GSMUA_Achr9G14680_001, GSMUA_Achr9G16860_001, GSMUA_Achr9G17720_001, GSMUA_Achr9G19290_001, GSMUA_Achr9G20080_001, GSMUA_Achr9G20180_001, GSMUA_Achr9G20550_001, GSMUA_Achr9G20720_001, GSMUA_Achr9G21060_001, GSMUA_Achr9G21730_001, GSMUA_Achr9G22730_001,
GSMUA_Achr9G22760_001, GSMUA_Achr9G23170_001, GSMUA_Achr9G23370_001, GSMUA_Achr9G23640_001, GSMUA_Achr9G23830_001, GSMUA_Achr9G23840_001, GSMUA_Achr9G24030_001, GSMUA_Achr9G24970_001, GSMUA_Achr9G25090_001, GSMUA_Achr9G25470_001, GSMUA_Achr9G25550_001, GSMUA_Achr9G25590_001, GSMUA_Achr9G26410_001, GSMUA_Achr9G26640_001, GSMUA_Achr9G26800_001, GSMUA_Achr9G27190_001, GSMUA_Achr9G28930_001, GSMUA_Achr9G28990_001, GSMUA_Achr9G29280_001, GSMUA_Achr9G30830_001, GSMUA_AchrUn_randomG00210_001, GSMUA_AchrUn_randomG00960_001, GSMUA_AchrUn_randomG00990_001, GSMUA_AchrUn_randomG01110_001, GSMUA_AchrUn_randomG01600_001,
GSMUA_AchrUn_randomG03710_001, GSMUA_AchrUn_randomG03860_001, GSMUA_AchrUn_randomG06500_001, GSMUA_AchrUn_randomG06830_001, GSMUA_AchrUn_randomG07230_001, GSMUA_AchrUn_randomG07240_001, GSMUA_AchrUn_randomG07300_001, GSMUA_AchrUn_randomG09070_001, GSMUA_AchrUn_randomG09970_001, GSMUA_AchrUn_randomG10140_001, GSMUA_AchrUn_randomG10240_001, GSMUA_AchrUn_randomG14150_001, GSMUA_AchrUn_randomG14870_001, GSMUA_AchrUn_randomG16100_001, GSMUA_AchrUn_randomG16750_001, GSMUA_AchrUn_randomG16800_001, GSMUA_AchrUn_randomG16880_001, GSMUA_AchrUn_randomG16962_001, GSMUA_AchrUn_randomG17060_001, GSMUA_AchrUn_randomG17350_001, GSMUA_AchrUn_randomG17360_001, GSMUA_AchrUn_randomG17370_001, GSMUA_AchrUn_randomG17530_001, GSMUA_AchrUn_randomG18360_001, GSMUA_AchrUn_randomG18800_001,
GSMUA_AchrUn_randomG19250_001, GSMUA_AchrUn_randomG19570_001, GSMUA_AchrUn_randomG19630_001, GSMUA_AchrUn_randomG22490_001, GSMUA_AchrUn_randomG23230_001, GSMUA_AchrUn_randomG23630_001, GSMUA_AchrUn_randomG23640_001, GSMUA_AchrUn_randomG25040_001, GSMUA_AchrUn_randomG25350_001, GSMUA_AchrUn_randomG26110_001, GSMUA_AchrUn_randomG27280_001, GSMUA_AchrUn_randomG28140_001, GSMUA_AchrUn_randomG28150_001
